A KEGG organism pathway
Organism: Oryctolagus cuniculus (rabbit) (Eukaryotes > Animals > Mammals > Lagomorpha)
Derived from the reference map by orthology, which does not show that the pathway is active here.

## Interactions and regulation (reference wiring, genes placed by orthology)
HHEX acts indirectly on PDX1.
PDX1 induces expression of NR5A2/100353617 [NR5A2].
MNX1 acts indirectly on PDX1.
ONECUT1 induces expression of PDX1.
ONECUT1 induces expression of HNF1B and NEUROG3.
NEUROG3 induces expression of 100352912 [NKX2-2], PAX6, PAX4 and NEUROD1.
100352912 [NKX2-2] acts indirectly on NKX6-1.
HES1 inhibits NEUROG3.
FOXA2 induces expression of PDX1.
PDX1 induces expression of NKX6-1 and HNF4A.
HNF4A induces expression of PKLR and SLC2A2.
MAFA induces expression of PDX1 and INS.
PAX6 induces expression of PDX1, IAPP, GCK and INS.
HNF1A induces expression of HNF4A and HNF4G.
100352912 [NKX2-2] induces expression of INS, GCK and IAPP.
NEUROD1 induces expression of INS, GCK and IAPP.

## Genes
INS (100009181): insulin [K04526]
HES1 (100358704): hes family bHLH transcription factor 1 [K06054]
HNF4A (100345457): hepatocyte nuclear factor 4 alpha [K07292]
SLC2A2 (100338918): MFS transporter, SP family, solute carrier family 2 (facilitated glucose transporter), member 2 [K07593]
PDX1 (100342588): pancreas/duodenum homeobox protein 1 [K07594]
MAFA (127489876): transcription factor MafA [K07595]
HHEX (100008709): hematopoietically-expressed homeobox protein HHEX [K08024]
MNX1 (100340501): motor neuron and pancreas homeobox protein 1 [K08025]
ONECUT1 (100353620): hepatocyte nuclear factor 6 [K08026]
NR5A2 (100008896): nuclear receptor subfamily 5 group A member 2 isoform X1 [K08027]
100353617: LOW QUALITY PROTEIN: nuclear receptor subfamily 5 group A member 2-like [K08027]
NEUROG3 (100344598): neurogenin-3 [K08028]
100352912: homeobox protein Nkx-2.2 [K08029]
NKX6-1 (100352599): homeobox protein Nkx-6.1 [K08030]
PAX6 (100009018): paired box protein Pax-6 [K08031]
PAX4 (100354681): paired box protein Pax-4 [K08032]
NEUROD1 (100357993): neurogenic differentiation factor 1 [K08033]
HNF1B (100355480): hepatocyte nuclear factor 1-beta isoform X1 [K08034]
FOXA2 (100352657): hepatocyte nuclear factor 3-beta isoform X1 [K08035]
HNF1A (103345379): hepatocyte nuclear factor 1-alpha [K08036]
HNF4G (100342529): hepatocyte nuclear factor 4-gamma isoform X1 [K08037]
IAPP (100009489): islet amyloid polypeptide [K08039]
BHLHA15 (103345884): class A basic helix-loop-helix protein 15 [K08040]
PKLR (100355056): pyruvate kinase, liver and RBC [K12406; EC 2.7.1.40]
GCK (100341946): glucokinase [K12407; EC 2.7.1.2]
RFX6 (100346374): DNA-binding protein RFX6 [K19521]

The pathway described above: Maturity onset diabetes of the young - Oryctolagus cuniculus (rabbit)
KEGG pathway ocu04950
Class: Human Diseases > Endocrine and metabolic disease

About 2-5% of type II diabetic patients suffer from a monogenic disease with autosomal dominant inheritance. This monogenic form of type II diabetes is called maturity onset diabetes of the young (MODY). We now know that MODY is caused by heterozygous mutations in at least five genes encoding transcription factors: HNF4alpha (MODY1), HNF1alpha (MODY3), PDX1 (MODY4), HNF1beta (MODY5) and NEUROD1 (MODY6). MODY2, which is so far the only subtype not related to a transcription factor, is caused by mutations in the glucokinase gene. Mutations of MODY transcription factor genes lead to abnormal expression of genes involved in pancreatic islet development and metabolism.
